Phenylalanine, tyrosine and tryptophan biosynthesis in Lachnoclostridium sp. UBA2905 (metagenomic species pangenome msp_0829)
Subsystem of Gut microbiome atlas model msp_0829, a genome-scale metabolic model of Lachnoclostridium sp. UBA2905 (metagenomic species pangenome msp_0829). It holds 18 reactions.
The model file names no subsystems; reactions are grouped by the subsystem or pathway that their identifiers have in BiGG, VMH, KEGG or MetaCyc, so a group may be only a fragment of its pathway.

reaction | equation | compartment | EC | gene rule | PMID
L-Serine hydro-lyase (adding indoleglycerol-phosphate) | L-Serine + indol => H2O + L-Tryptophan | cytosol | 4.2.1.20 | - | -
L-Arogenate hydro-lyase (decarboxylating) | H+ + Pretyrosine => H2O + CO2 + L-Phenylalanine | cytosol | 4.2.1.51, 4.2.1.91 | - | -
Phosphoenolpyruvate:D-erythrose-4-phosphate | H2O + Phosphoenolpyruvate + D-Erythrose4-phosphate => Phosphate + H+ + DAHP | cytosol | 2.5.1.54, 4.1.2.15 | - | -
2-Dehydro-3-deoxy-D-arabino-heptonate 7-phosphate phosphate-lyase | DAHP => Phosphate + H+ + 5-Dehydroquinate | cytosol | 4.2.3.4, 4.6.1.3 | - | -
3-Dehydroquinate hydro-lyase | 5-Dehydroquinate => H2O + 3-Dehydroshikimate | cytosol | 4.2.1.10 | - | -
Shikimate:NADP+ 5-oxidoreductase | NADP + Shikimate <=> NADPH + H+ + 3-Dehydroshikimate | cytosol | 1.1.1.25, 1.1.1.282 | - | -
(1S,2R)-1-C-(indol-3-yl)glycerol 3-phosphate | Glyceraldehyde3-phosphate + indol => Indoleglycerol phosphate | cytosol | 4.1.2.8, 4.2.1.20 | - | -
ATP:shikimate 3-phosphotransferase | ATP + Shikimate => ADP + 3-phosphoshikimate | cytosol | 2.7.1.71 | - | -
Phosphoenolpyruvate:3-phosphoshikimate | Phosphoenolpyruvate + 3-phosphoshikimate <=> Phosphate + H+ + 5-O--1-Carboxyvinyl-3-phosphoshikimate | cytosol | 2.5.1.19 | - | -
5-O-(1-Carboxyvinyl)-3-phosphoshikimate phosphate-lyase | 5-O--1-Carboxyvinyl-3-phosphoshikimate => Phosphate + H+ + Chorismate | cytosol | 4.2.3.5 | - | -
Chorismate pyruvate-lyase (amino-accepting) | NH3 + Chorismate => H2O + Pyruvate + H+ + Anthranilate | cytosol | 4.1.3.27 | - | -
N-(5-Phospho-D-ribosyl)anthranilate:pyrophosphate | Anthranilate + PRPP => PPi + N-5-phosphoribosyl-anthranilate | cytosol | 2.4.2.18 | - | -
N-(5-Phospho-beta-D-ribosyl)anthranilate ketol-isomerase | N-5-phosphoribosyl-anthranilate <=> 1-(2-carboxyphenylamino)-1-deoxyribulose 5-phosphate | cytosol | 5.3.1.24 | - | -
1-(2-Carboxyphenylamino)-1-deoxy-D-ribulose-5-phosphate | H+ + 1-(2-carboxyphenylamino)-1-deoxyribulose 5-phosphate => H2O + CO2 + Indoleglycerol phosphate | cytosol | 4.1.1.48 | - | -
Chorismate pyruvate-lyase (amino-accepting) | L-Glutamine + Chorismate => Pyruvate + L-Glutamate + H+ + Anthranilate | cytosol | 4.1.3.27 | - | -
Chorismate pyruvatemutase | Chorismate => Prephenate | cytosol | 5.4.99.5 | - | -
Prephenate hydro-lyase (decarboxylating) | H+ + Prephenate => H2O + CO2 + Phenylpyruvate | cytosol | 4.2.1.51, 4.2.1.91 | - | -
Prephenate:NAD+ oxidoreductase(decarboxylating) | NAD + Prephenate => NADH + CO2 + p-hydroxyphenylpyruvate | cytosol | 1.3.1.12, 1.3.1.43, 1.3.1.52 | - | -